Organism: Niabella soli DSM 19437, genome GCF_000243115.2 (Bacteroidota); 7 of 9 orthologous groups of one pathway present.

- SecA, Preprotein translocase subunit SecA (COG0653): NIASO_RS17805 (WP_008588272.1, 1107 aa)
- SecE, Preprotein translocase subunit SecE (COG0690): NIASO_RS10275 (WP_008585569.1, 65 aa)
- SecG, Protein translocase subunit SecG (COG1314): NIASO_RS03650 (WP_008583404.1, 141 aa)
- SecY, Preprotein translocase subunit SecY (COG0201): NIASO_RS07780 (WP_008584616.1, 445 aa)
- Srp, Signal recognition particle GTPase Srp/Ffh (COG0541): NIASO_RS16940 (WP_008587946.1, 446 aa)
- FtsY, Signal recognition particle GTPase FtsY (COG0552): NIASO_RS08225 (WP_008584468.1, 319 aa)
- YidC, Membrane protein insertase Oxa1/YidC/SpoIIIJ (COG0706): NIASO_RS00120 (WP_008582365.1, 614 aa)
Not found in this genome: SecB (COG1952), Oxa1 (COG1422)

Pathway or system: Sec pathway.
